Organism: Lophiotrema nucula. Proteins placed by automatic annotation (unreviewed entries).

Other members. Genes: BDV96DRAFT_492809 (A0A6A5Z7M2)

Pathway: iron-sulfur cluster biosynthesis (cofactor biosynthesis) in Lophiotrema nucula.
